A KEGG organism pathway
Organism: Weeksella virosa (Prokaryotes > Bacteria > Bacteroidota > Weeksella)
The steps and any description are KEGG's general ones. This genome's genes are matched to them by orthology.

[Reaction sequence 1]
Step 1: Pyruvate => (S)-2-Acetolactate. (S)-2-Acetolactate + CO2 <=> 2 Pyruvate (R00226, EC 2.2.1.6). Catalysed by acetolactate synthase I/II/III large subunit: Weevi_0072; acetolactate synthase I/III small subunit: Weevi_0073.
Step 2: (S)-2-Acetolactate <=> 3-Hydroxy-3-methyl-2-oxobutanoic acid (R05071, EC 1.1.1.86). Catalysed by ketol-acid reductoisomerase: Weevi_0074.
Step 3: 3-Hydroxy-3-methyl-2-oxobutanoic acid <=> (R)-2,3-Dihydroxy-3-methylbutanoate. (R)-2,3-Dihydroxy-3-methylbutanoate + NADP+ <=> 3-Hydroxy-3-methyl-2-oxobutanoic acid + NADPH + H+ (R04440, EC 1.1.1.86). Catalysed by ketol-acid reductoisomerase: Weevi_0074.
- Alternative to steps 2-3: (S)-2-Acetolactate => (R)-2,3-Dihydroxy-3-methylbutanoate. (R)-2,3-Dihydroxy-3-methylbutanoate + NADP+ <=> (S)-2-Acetolactate + NADPH + H+ (R04439, EC 1.1.1.86). Catalysed by ketol-acid reductoisomerase: Weevi_0074.
Step 4: (R)-2,3-Dihydroxy-3-methylbutanoate => 3-Methyl-2-oxobutanoic acid. (R)-2,3-Dihydroxy-3-methylbutanoate <=> 3-Methyl-2-oxobutanoic acid + H2O (R04441, EC 4.2.1.9). Catalysed by dihydroxy-acid dehydratase: Weevi_0071.
Step 5: 3-Methyl-2-oxobutanoic acid => L-Valine. L-Valine + 2-Oxoglutarate <=> 3-Methyl-2-oxobutanoic acid + L-Glutamate (R01214, EC 2.6.1.42). Catalysed by branched-chain amino acid aminotransferase: Weevi_1505, Weevi_1645, Weevi_0070.
Step 6: New starting compound: 2-Oxobutanoate => (S)-2-Aceto-2-hydroxybutanoate. Pyruvate + 2-Oxobutanoate <=> (S)-2-Aceto-2-hydroxybutanoate + CO2 (R08648, EC 2.2.1.6). Catalysed by acetolactate synthase I/II/III large subunit: Weevi_0072; acetolactate synthase I/III small subunit: Weevi_0073.
Step 7: (S)-2-Aceto-2-hydroxybutanoate <=> (R)-3-Hydroxy-3-methyl-2-oxopentanoate (R05069, EC 1.1.1.86). Catalysed by ketol-acid reductoisomerase: Weevi_0074.
Step 8: (R)-3-Hydroxy-3-methyl-2-oxopentanoate <=> (R)-2,3-Dihydroxy-3-methylpentanoate. (R)-2,3-Dihydroxy-3-methylpentanoate + NADP+ <=> (R)-3-Hydroxy-3-methyl-2-oxopentanoate + NADPH + H+ (R05068, EC 1.1.1.86). Catalysed by ketol-acid reductoisomerase: Weevi_0074.
Step 9: (R)-2,3-Dihydroxy-3-methylpentanoate => (S)-3-Methyl-2-oxopentanoic acid. (R)-2,3-Dihydroxy-3-methylpentanoate <=> (S)-3-Methyl-2-oxopentanoic acid + H2O (R05070, EC 4.2.1.9). Catalysed by dihydroxy-acid dehydratase: Weevi_0071.
Step 10: (S)-3-Methyl-2-oxopentanoic acid => L-Isoleucine. L-Isoleucine + 2-Oxoglutarate <=> (S)-3-Methyl-2-oxopentanoic acid + L-Glutamate (R02199, EC 2.6.1.42). Catalysed by branched-chain amino acid aminotransferase: Weevi_1505, Weevi_1645, Weevi_0070.

[Further reactions]
- L-Threonine => 2-Oxobutanoate. L-Threonine <=> 2-Oxobutanoate + Ammonia (R00996, EC 4.3.1.19). Catalysed by threonine dehydratase: Weevi_0075.
- L-Leucine <=> 4-Methyl-2-oxopentanoate. L-Leucine + 2-Oxoglutarate <=> 4-Methyl-2-oxopentanoate + L-Glutamate (R01090, EC 2.6.1.42). Catalysed by branched-chain amino acid aminotransferase: Weevi_1505, Weevi_1645, Weevi_0070.

The pathway described above: Valine, leucine and isoleucine biosynthesis - Weeksella virosa
KEGG pathway wvi00290
Class: Metabolism > Amino acid metabolism

[Modules complete in this genome]
- Valine/isoleucine biosynthesis, pyruvate => valine / 2-oxobutanoate => isoleucine (M00019)
- Isoleucine biosynthesis, threonine => 2-oxobutanoate => isoleucine (M00570)
